TRNA-queuosine biosynthesis in Blautia segnis

Class: tRNA modification. Proteins placed by automatic annotation (unreviewed entries).

Member: tRNA-guanosine(34) preQ1 transglycosylase (EC 2.4.2.29). Genes: tgt (H8S54_06005, A0A8I0AER0)
  7-aminomethyl-7-carbaguanine + guanosine(34) in tRNA = 7-aminomethyl-7-carbaguanosine(34) in tRNA + guanine [RHEA:24104]
Member: S-adenosylmethionine:tRNA ribosyltransferase-isomerase (EC 2.4.99.17). Genes: queA (H8S54_06325, A0A8I0AI30)
  7-aminomethyl-7-carbaguanosine(34) in tRNA + S-adenosyl-L-methionine = epoxyqueuosine(34) in tRNA + adenine + L-methionine + 2 H(+) [RHEA:32155]
Member: epoxyqueuosine reductase (EC 1.17.99.6). Genes: queH (H8S54_13385, A0A8I0DS05)
  epoxyqueuosine(34) in tRNA + AH2 = queuosine(34) in tRNA + A + H2O [RHEA:32159]
